2-deoxy-D-ribose 1-phosphate degradation in Thermosipho melanesiensis BI429

Class: Carbohydrate degradation. Proteins placed by automatic annotation (unreviewed entries).

Sub-pathway: D-glyceraldehyde 3-phosphate and acetaldehyde from 2-deoxy-alpha-D-ribose 1-phosphate
Step 2 of 2: deoxyribose-phosphate aldolase (EC 4.1.2.4). Genes: deoC (Tmel_0243, A6LJL6)
  2-deoxy-D-ribose 5-phosphate = D-glyceraldehyde 3-phosphate + acetaldehyde [RHEA:12821]
